Organism: Oryza sativa Kitaake
Source: MapMan bin assignment (PLAZA 5.0)

Genes assigned to this bin (5):
OsKitaake02g153701, OsKitaake04g051800, OsKitaake07g119150, OsKitaakeM051501, OsKitaake10g134901

MapMan bin: Protein biosynthesis > organelle machinery > plastidial ribosome > small ribosomal subunit proteome > component psRPS7
Identifier: 17.7.2.2.7
Parent bin: Protein biosynthesis > organelle machinery > plastidial ribosome > small ribosomal subunit proteome
